Acetyl-CoA biosynthesis in Candolleomyces aberdarensis

Class: Metabolic intermediate biosynthesis. Proteins placed by automatic annotation (unreviewed entries).

Sub-pathway: acetyl-CoA from acetate
Step 1 of 2: acetate kinase (EC 2.7.2.1). Genes: EST38_g8025 (A0A4Q2DE89)
  acetate + ATP = acetyl phosphate + ADP [RHEA:11352]
